One subsystem of EMBL GEMs Sporomusa acidovorans Mol, a genome-scale metabolic model of Sporomusa acidovorans Mol: 83 reactions and 1 gene.
The model file names no subsystems; reactions are grouped by the subsystem or pathway that their identifiers have in BiGG, VMH, KEGG or MetaCyc, so a group may be only a fragment of its pathway.

1. 23cAMP transport via diffusion (extracellular to periplasm)
   2',3'-Cyclic AMP [extracellular space] <=> 2',3'-Cyclic AMP [periplasm]

2. 23cCMP transport via diffusion (extracellular to periplasm)
   2',3'-Cyclic CMP [extracellular space] <=> 2',3'-Cyclic CMP [periplasm]

3. 23cGMP transport via diffusion (extracellular to periplasm)
   2',3'-Cyclic GMP [extracellular space] <=> 2',3'-Cyclic GMP [periplasm]

4. 23cUMP transport via diffusion (extracellular to periplasm)
   2',3'-Cyclic UMP [extracellular space] <=> 2',3'-Cyclic UMP [periplasm]

5. 3 hydroxyphenylacetic acid transport via diffusion extracellular to periplasm
   3 Hydroxyphenylacetic acid [extracellular space] <=> 3 Hydroxyphenylacetic acid [periplasm]

6. 4-hydroxy-benzyl alcohol transport via diffusion (extracellular to periplasm)
   4-Hydroxy-benzyl alcohol [extracellular space] <=> 4-Hydroxy-benzyl alcohol [periplasm]
   Genes: WP_093795910.1

7. Acetoacetate transport via diffusion (extracellular to periplasm)
   Acetoacetate [extracellular space] <=> Acetoacetate [periplasm]

8. Acetate transport via diffusion (extracellular to periplasm)
   Acetate [extracellular space] <=> Acetate [periplasm]
   Genes: WP_093795910.1

9. Adenine transport via diffusion (extracellular to periplasm)
   Adenine [extracellular space] <=> Adenine [periplasm]

10. D-alanyl-D-alanine (DalaDala) transport via diffusion (extracellular to periplasm)
   D-Alanyl-D-alanine [extracellular space] <=> D-Alanyl-D-alanine [periplasm]

11. L-arabinose transport via diffusion (extracellular to periplasm)
   L-Arabinose [extracellular space] <=> L-Arabinose [periplasm]

12. Arsenite transport via diffusion (extracellular to periplasm)
   Arsenite [extracellular space] <=> Arsenite [periplasm]

13. L-aspartate transport via diffusion (extracellular to periplasm)
   L-Aspartate [extracellular space] <=> L-Aspartate [periplasm]

14. Butyrate transport via diffusion (extracellular to periplasm)
   Butyrate (n-C4:0) [extracellular space] <=> Butyrate (n-C4:0) [periplasm]
   Genes: WP_093795910.1

15. Calcium (Ca+2) transport via diffusion (extracellular to periplasm), EC 3.6.3.8
   Calcium [extracellular space] <=> Calcium [periplasm]
   Genes: WP_093795910.1

16. Cadmium (Cd+2) transport via diffusion (extracellular to periplasm)
   Cadmium [extracellular space] <=> Cadmium [periplasm]
   Genes: WP_093795910.1

17. L-Cysteinylglycine transport via diffusion (extracellular to periplasm)
   Cys-Gly [extracellular space] <=> Cys-Gly [periplasm]

18. Chitobiose transport via diffusion (extracellular to periplasm)
   N,N'-diacetylchitobiose [extracellular space] <=> N,N'-diacetylchitobiose [periplasm]

19. Citrate transport via diffusion (extracellular to periplasm)
   Citrate [extracellular space] <=> Citrate [periplasm]

20. Chloride (Cl-1) transport via diffusion (extracellular to periplasm)
   Chloride [extracellular space] <=> Chloride [periplasm]
   Genes: WP_093795910.1

21. CO2 transport via diffusion (extracellular to periplasm)
   CO2 [extracellular space] <=> CO2 [periplasm]
   Genes: WP_093795910.1

22. Cobalt (Co+2) transport via diffusion (extracellular to periplasm)
   Co2+ [extracellular space] <=> Co2+ [periplasm]
   Genes: WP_093795910.1

23. Copper (Cu+2) transport via diffusion (extracellular to periplasm)
   Cu2+ [extracellular space] <=> Cu2+ [periplasm]
   Genes: WP_093795910.1

24. Copper (Cu+1) transport via diffusion (extracellular to periplasm)
   Cu+ [extracellular space] <=> Cu+ [periplasm]
   Genes: WP_093795910.1

25. Cyanate transport via diffusion (extracellular to periplasm)
   Cyanate [extracellular space] <=> Cyanate [periplasm]

26. D-Alanine transport via diffusion (extracellular to periplasm)
   D-Alanine [extracellular space] <=> D-Alanine [periplasm]

27. Decanoate transport via diffusion (extracellular to periplasm)
   Decanoate (n-C10:0) [extracellular space] <=> Decanoate (n-C10:0) [periplasm]

28. 2-dehydro-3-deoxy-D-gluconate transport via diffusion (extracellular to periplasm)
   2-Dehydro-3-deoxy-D-gluconate [extracellular space] <=> 2-Dehydro-3-deoxy-D-gluconate [periplasm]

29. D-lactate transport via diffusion (extracellular to periplasm)
   D-Lactate [extracellular space] <=> D-Lactate [periplasm]

30. Ethanol transport via diffusion (extracellular to periplasm)
   Ethanol [extracellular space] <=> Ethanol [periplasm]
   Genes: WP_093795910.1

31. Iron (II) transport via diffusion (extracellular to periplasm)
   Fe2+ [extracellular space] <=> Fe2+ [periplasm]
   Genes: WP_093795910.1

32. Iron (III) transport via diffusion (extracellular to periplasm)
   Fe3+ [extracellular space] <=> Fe3+ [periplasm]
   Genes: WP_093795910.1

33. Formate transport via diffusion (extracellular to periplasm)
   Formate [extracellular space] <=> Formate [periplasm]
   Genes: WP_093795910.1

34. L-fucose transport via diffusion (extracellular to periplasm)
   L-Fucose [extracellular space] <=> L-Fucose [periplasm]

35. L-galactonate transport via diffusion (extracellular to periplasm)
   L-Galactonate [extracellular space] <=> L-Galactonate [periplasm]

36. D-galactonate transport via diffusion (extracellular to periplasm)
   D-Galactonate [extracellular space] <=> D-Galactonate [periplasm]

37. D-galactarte transport via diffusion (extracellular to periplasm)
   D-Galactarate [extracellular space] <=> D-Galactarate [periplasm]

38. D-galacturonate transport via diffusion (extracellular to periplasm)
   D-Galacturonate [extracellular space] <=> D-Galacturonate [periplasm]
   Genes: WP_093795910.1

39. D-glucarate transport via diffusion (extracellular to periplasm)
   D-Glucarate [extracellular space] <=> D-Glucarate [periplasm]

40. Glucose transport via diffusion (extracellular to periplasm)
   D-Glucose [extracellular space] <=> D-Glucose [periplasm]

41. D-glucuronat transport via diffusion (extracellular to periplasm)
   D-Glucuronate [extracellular space] <=> D-Glucuronate [periplasm]
   Genes: WP_093795910.1

42. L-glutamine transport via diffusion (extracellular to periplasm)
   L-Glutamine [extracellular space] <=> L-Glutamine [periplasm]

43. D-glycerate transport via diffusion (extracellular to periplasm)
   (R)-Glycerate [extracellular space] <=> (R)-Glycerate [periplasm]

44. Glycerol transport via diffusion (extracellular to periplasm)
   Glycerol [extracellular space] <=> Glycerol [periplasm]
   Genes: WP_093795910.1

45. H2O transport via diffusion (extracellular to periplasm)
   H2O [extracellular space] <=> H2O [periplasm]
   Genes: WP_093795910.1 (can also be spontaneous)

46. H2s transport via diffusion (extracellular to periplasm)
   Hydrogen sulfide [extracellular space] <=> Hydrogen sulfide [periplasm]

47. Hydrogen transport via diffusion (extracellular to periplasm)
   H2 [extracellular space] <=> H2 [periplasm]
   Genes: WP_093795910.1

48. Proton transport via diffusion (extracellular to periplasm)
   H+ [extracellular space] <=> H+ [periplasm]
   Genes: WP_093795910.1

49. Hypoxanthine transport via diffusion (extracellular to periplasm)
   Hypoxanthine [extracellular space] <=> Hypoxanthine [periplasm]
   Genes: WP_093795910.1

50. Citrate transport via diffusion extracellular to periplasm
   Isocitrate [extracellular space] <=> Isocitrate [periplasm]

51. L-isoleucine transport via diffusion (extracellular to periplasm)
   L-Isoleucine [extracellular space] <=> L-Isoleucine [periplasm]
   Genes: WP_093795910.1

52. Potassium transport via diffusion (extracellular to periplasm)
   Potassium [extracellular space] <=> Potassium [periplasm]
   Genes: WP_093795910.1

53. L-alanyl-L-glutamate transport via diffusion (extracellular to periplasm)
   L-alanine-L-glutamate [extracellular space] <=> L-alanine-L-glutamate [periplasm]

54. L-leucine transport via diffusion (extracellular to periplasm)
   L-Leucine [extracellular space] <=> L-Leucine [periplasm]
   Genes: WP_093795910.1

55. L-lactate transport via diffusion (extracellular to periplasm)
   L-Lactate [extracellular space] <=> L-Lactate [periplasm]

56. L-lysine transport via diffusion (extracellular to periplasm)
   L-Lysine [extracellular space] <=> L-Lysine [periplasm]
   Genes: WP_093795910.1

57. Methanol transport via diffusion (extracellular to periplasm)
   Methanol [extracellular space] <=> Methanol [periplasm]
   Genes: WP_093795910.1

58. Magnesium (Mg+2) transport via diffusion (extracellular to periplasm)
   Magnesium [extracellular space] <=> Magnesium [periplasm]
   Genes: WP_093795910.1

59. Manganese (Mn+2) transport via diffusion (extracellular to periplasm)
   Mn2+ [extracellular space] <=> Mn2+ [periplasm]
   Genes: WP_093795910.1

60. Sodium transport via diffusion (extracellular to periplasm)
   Sodium [extracellular space] <=> Sodium [periplasm]
   Genes: WP_093795910.1

61. Ammonia transport via diffusion (extracellular to periplasm)
   Ammonium [extracellular space] <=> Ammonium [periplasm]
   Genes: WP_093795910.1 (can also be spontaneous)

62. Nickel transport via diffusion (extracellular to periplasm)
   Nickel [extracellular space] <=> Nickel [periplasm]
   Genes: WP_093795910.1

63. Nitrite transport via diffusion (extracellular to periplasm)
   Nitrite [extracellular space] <=> Nitrite [periplasm]
   Genes: WP_093795910.1

64. Nitrate transport via diffusion (extracellular to periplasm)
   Nitrate [extracellular space] <=> Nitrate [periplasm]
   Genes: WP_093795910.1

65. Oxaloacetate transport via diffusion extracellular to periplasm, EC 5.3.2.2
   Oxaloacetate [extracellular space] <=> Oxaloacetate [periplasm]

66. Octanoate transport via diffusion (extracellular to periplasm)
   Octanoate (n-C8:0) [extracellular space] <=> Octanoate (n-C8:0) [periplasm]

67. Orotate transport via diffusion (extracellular to periplasm)
   Orotate [extracellular space] <=> Orotate [periplasm]

68. L-phenylalanine transport via diffusion (extracellular to periplasm)
   L-Phenylalanine [extracellular space] <=> L-Phenylalanine [periplasm]

69. Phosphate transport via diffusion (extracellular to periplasm)
   Phosphate [extracellular space] <=> Phosphate [periplasm]
   Genes: WP_093795910.1

70. Propionate transport via diffusion
   Propionate (n-C3:0) [extracellular space] <=> Propionate (n-C3:0) [periplasm]
   Genes: WP_093795910.1

71. L-Prolinylglycine transport via diffusion (extracellular to periplasm)
   L-Prolinylglycine [extracellular space] <=> L-Prolinylglycine [periplasm]

72. Putrescine transport via diffusion (extracellular to periplasm)
   Putrescine [extracellular space] <=> Putrescine [periplasm]

73. Pyruvate transport via diffusion (extracellular to periplasm)
   Pyruvate [extracellular space] <=> Pyruvate [periplasm]
   Genes: WP_093795910.1

74. Ribose transport via diffusion (extracellular to periplasm)
   D-Ribose [extracellular space] <=> D-Ribose [periplasm]

75. Shikimate transport via diffusion (extracellular to periplasm)
   Shikimate [extracellular space] <=> Shikimate [periplasm]

76. Sulfite transport via diffusion (extracellular to periplasm)
   Sulfite [extracellular space] <=> Sulfite [periplasm]
   Genes: WP_093795910.1

77. Sulfate transport via diffusion (extracellular to periplasm)
   Sulfate [extracellular space] <=> Sulfate [periplasm]
   Genes: WP_093795910.1

78. Tartrate transport via diffusion (extracellular to periplasm)
   L-tartrate [extracellular space] <=> L-tartrate [periplasm]

79. L-tryptophan transport via diffusion (extracellular to periplasm)
   L-Tryptophan [extracellular space] <=> L-Tryptophan [periplasm]

80. Thiosulfate transport via diffusion (extracellular to periplasm)
   Thiosulfate [extracellular space] <=> Thiosulfate [periplasm]
   Genes: WP_093795910.1

81. Uracil transport via diffusion (extracellular to periplasm)
   Uracil [extracellular space] <=> Uracil [periplasm]

82. L-valine transport via diffusion (extracellular to periplasm)
   L-Valine [extracellular space] <=> L-Valine [periplasm]
   Genes: WP_093795910.1

83. Zinc (Zn+2) transport via diffusion (extracellular to periplasm)
   Zinc [extracellular space] <=> Zinc [periplasm]
   Genes: WP_093795910.1

Subsystem: Transport, Outer Membrane Porin